One subsystem of Hypericibacter-adhaerens (paromita98/RECONSTRUCTION-OF-GENOME-SCALE-METABOLIC-MODEL), a genome-scale metabolic model of Hypericibacter adhaerens: 20 reactions.

1. UDPglucuronate beta-D-glucuronosyltransferase(acceptor-unspecific), EC 2.4.1.17
   UDPglucuronate + Estrone ⇌ UDP + Estrone glucuronide  (cytosol)
   KEGG R02358; MetaNetX MNXR107460

2. UDPglucuronate beta-D-glucuronosyltransferase(acceptor-unspecific), EC 2.4.1.17
   2 H+ + 2 UDPglucuronate + Bilirubin → 2 UDP + Bilirubin-bisglucuronoside  (cytosol)
   MetaNetX MNXR107483

3. UDPglucuronate beta-D-glucuronosyltransferase(acceptor-unspecific), EC 2.4.1.17
   UDPglucuronate + Androsterone ⇌ UDP + Androsterone glucuronide  (cytosol)
   KEGG R02478; MetaNetX MNXR107535

4. 17beta-hydroxysteroid UDP-glucuronosyltransferase, EC 2.4.1.17
   UDPglucuronate + Testosterone ⇌ UDP + Testosterone glucuronide  (cytosol)
   KEGG R02502; MetaNetX MNXR107547

5. rxn02078, EC 2.4.1.17
   H+ + UDPglucuronate + Tretin M → UDP + Retinoyl glucuronide  (cytosol)
   KEGG R02902; MetaNetX MNXR107814

6. UDPglucuronate beta-D-glucuronosyltransferase(acceptor-unspecific), EC 2.4.1.17
   UDPglucuronate + Estradiol ⇌ UDP + Estradiol-17beta 3-glucuronide  (cytosol)
   KEGG R03091; MetaNetX MNXR107942

7. UDPglucuronate beta-D-glucuronosyltransferase(acceptor-unspecific), EC 2.4.1.17
   UDPglucuronate + Etiocholan-3alpha-ol-17-one ⇌ UDP + Etiocholan-3alpha-ol-17-one 3-glucuronide  (cytosol)
   KEGG R04352; MetaNetX MNXR108834

8. UDPglucuronate beta-D-glucuronosyltransferase(acceptor-unspecific), EC 2.4.1.17
   UDPglucuronate + 2-Methoxyestrone ⇌ UDP + 2-Methoxyestrone 3-glucuronide  (cytosol)
   KEGG R04353; MetaNetX MNXR108835

9. UDPglucuronate beta-D-glucuronosyltransferase(acceptor-unspecific), EC 2.4.1.17
   UDPglucuronate + 2-Methoxyestradiol-17beta ⇌ UDP + 2-Methoxy-estradiol-17beta 3-glucuronide  (cytosol)
   KEGG R04354; MetaNetX MNXR108836

10. UDPglucuronate beta-D-glucuronosyltransferase(acceptor-unspecific), EC 2.4.1.17
   UDPglucuronate + Estriol ⇌ UDP + 16-Glucuronide-estriol  (cytosol)
   KEGG R04683; MetaNetX MNXR109043

11. UDP-glucuronate beta-D-glucuronosyltransferase, EC 2.4.1.17
   UDPglucuronate + Trichloroethanol ⇌ UDP + Urochloralic acid  (cytosol)
   KEGG R07106; MetaNetX MNXR110814

12. rxn11787, EC 2.4.1.17
   UDPglucuronate + SN-38 ⇌ UDP + SN-38G  (cytosol)
   KEGG R08259; MetaNetX MNXR111814

13. rxn11789, EC 2.4.1.17
   UDPglucuronate + Codeine ⇌ UDP + Codeine-6-glucuronide  (cytosol)
   KEGG R08261; MetaNetX MNXR111816

14. rxn11790, EC 2.4.1.17
   UDPglucuronate + Morphine ⇌ UDP + Morphine-3-glucuronide  (cytosol)
   KEGG R08262; MetaNetX MNXR111817

15. rxn11791, EC 2.4.1.17
   UDPglucuronate + Morphine ⇌ UDP + Morphine-6-glucuronide  (cytosol)
   KEGG R08263; MetaNetX MNXR111818

16. UDPglucuronate beta-D-glucuronosyltransferase (acceptor-unspecific), EC 2.4.1.17
   UDPglucuronate + ROH ⇌ UDP + Glucuronide  (cytosol)
   KEGG R01383; MetaNetX MNXR106962

17. UDP-glucuronate glucuronohydrolase, EC 2.4.1.17
   H2O + UDPglucuronate → UDP + Glucuronate  (cytosol)
   KEGG R08615; MetaNetX MNXR105069

18. UDP-glucuronate glucuronohydrolase, EC 2.4.1.17
   H2O + UDPglucuronate → UDP + beta-D-Glucuronic acid  (cytosol)

19. R09426, EC 2.4.1.17
   UDPglucuronate + 4-(Methylnitrosamino)-1-(3-pyridyl)-1-butanol ⇌ UDP + 4-(Methylnitrosamino)-1-(3-pyridyl)-1-butanol glucuronide  (cytosol)

20. R09427, EC 2.4.1.17
   H+ + UDPglucuronate + 4-(Methylnitrosamino)-1-(3-pyridyl)-1-butanol ⇌ UDP + NNAL-N-glucuronide  (cytosol)

Subsystem: nicotine degradation V